DTTP biosynthesis in Novosphingobium kunmingense

Class: Pyrimidine metabolism. Proteins placed by automatic annotation (unreviewed entries).

Member: thymidylate synthase (EC 2.1.1.45). Genes: thyA (B0I00_0327, A0A2N0I1U6)
  dUMP + (6R)-5,10-methylene-5,6,7,8-tetrahydrofolate = 7,8-dihydrofolate + dTMP [RHEA:12104]
